Organism: Pisum sativum
Source: MapMan bin assignment (PLAZA 5.0)

Genes assigned to this bin (1):
- Psat7g264640

MapMan bin: Photosynthesis > photophosphorylation > photosystem II > assembly > psbA-translation activator (HCF173)
Identifier: 1.1.1.3.19
Parent bin: Photosynthesis > photophosphorylation > photosystem II > assembly
